Organism: Musa acuminata
Source: MapMan bin assignment (PLAZA 5.0)

Genes assigned to this bin (3):
- Ma04_g38610
- Ma07_g06850
- Ma05_g03410

MapMan bin: Coenzyme metabolism > iron-sulfur cluster assembly machinery > cytosolic CIA system > transfer phase > carrier protein (CIA2/AE7)
Identifier: 7.11.3.2.2
Parent bin: Coenzyme metabolism > iron-sulfur cluster assembly machinery > cytosolic CIA system > transfer phase
